Glycogen metabolism in Owenia fusiformis

Class: Glycan biosynthesis. Proteins placed by automatic annotation (unreviewed entries).

Other members. Genes: OFUS_LOCUS4176 (A0A8J1TFR5)
